Lipoprotein biosynthesis (diacylglyceryl transfer) in Frigoriglobus tundricola

Class: Protein modification. Proteins placed by automatic annotation (unreviewed entries).

Member: phosphatidylglycerol--prolipoprotein diacylglyceryl transferase (EC 2.5.1.145). Genes: lgt (FTUN_7713, A0A6M5Z1Q4)
  L-cysteinyl-[prolipoprotein] + a 1,2-diacyl-sn-glycero-3-phospho-(1'-sn-glycerol) = an S-1,2-diacyl-sn-glyceryl-L-cysteinyl-[prolipoprotein] + sn-glycerol 1-phosphate + H(+) [RHEA:56712]
